superpathway of ammonia assimilation (plants)

Organism: Solanum melongena
Source: EggplantCyc enzyme list, placed on PMN pathways by enzyme name (computationally predicted pathway/genome database)

Reactions in order:
[ammonia assimilation cycle II]
1. ammonium + L-glutamate + ATP => H+ + L-glutamine + ADP + phosphate (EC 6.3.1.2; GLUTAMINESYN-RXN)
   enzyme: glutamine synthetase, encoded by SME2.5_01916.1_G00001.1, SME2.5_01916.1_G00002.1, SME2.5_24001.1_G00001.1, SME2.5_03151.1_G00001.1, SME2.5_00211.1_G00004.1, SME2.5_00347.1_G00010.1
2. 2-oxoglutarate + L-glutamine + 2 reduced ferredoxin [iron-sulfur] cluster + 2 H+ => 2 L-glutamate + 2 oxidized ferredoxin [iron-sulfur] cluster (EC 1.4.7.1; GLUTAMATE-SYNTHASE-FERREDOXIN-RXN)
   enzyme: glutamate dehydrogenase (ferredoxin), encoded by SME2.5_00743.1_G00007.1, SME2.5_00743.1_G00009.1, SME2.5_00743.1_G00010.1, SME2.5_06891.1_G00002.1, SME2.5_01412.1_G00003.1
[L-glutamate biosynthesis IV]
3. L-glutamine + 2-oxoglutarate + NADH + H+ => 2 L-glutamate + NAD+ (EC 1.4.1.14; GLUTAMATE-SYNTHASE-NADH-RXN)
   enzyme: glutamate synthase, encoded by SME2.5_00059.1_G00016.1

Genes (12): SME2.5_01916.1_G00001.1, SME2.5_01916.1_G00002.1, SME2.5_24001.1_G00001.1, SME2.5_03151.1_G00001.1, SME2.5_00211.1_G00004.1, SME2.5_00347.1_G00010.1, SME2.5_00743.1_G00007.1, SME2.5_00743.1_G00009.1, SME2.5_00743.1_G00010.1, SME2.5_06891.1_G00002.1, SME2.5_01412.1_G00003.1, SME2.5_00059.1_G00016.1

Identifier: PWY-3282
Synonyms: GS/GOGAT pathway
Pathway class: Ammonia Assimilation
Sub-pathways: ammonia assimilation cycle II; ammonia assimilation cycle I
Evidence in the reference record: curator inference

Summary (from the reference record of this pathway):
The primary nitrogen assimilation routes in photosynthetic eukaryotes and prokaryotes are nitrogen fixation, nitrate assimilation, and ammonia assimilation. Ammonia is liberated by photorespiration, protein and amino acid metabolism, and the breakdown of nitrogen transport compounds. The rate of ammonia generation during photorespiration is about 10 times the rate of nitrate assimilation. The ammonia released from photorespiration is immediately re-assimilated via the ammonia assimilation cycle. The net result of this cycle is the conversion of one molecule of ammonia to one molecule of glutamate at the expense of one ATP molecule. The pathway includes two steps catalyzed by glutamine synthetase (GS) and glutamate synthase (also known as glutamine oxoglutarate aminotansferase or GOGAT), and thus is often referred to as the GS/GOGAT pathway. Two types of GOGAT are known in photosynthetic organisms - NADH-dependent, and ferredoxin-dependent. NADH-GOGAT is found in the nucleus of vascular plants, fungi, and diatoms. The ferredoxin-dependent enzyme is only found in Cyanobacteria and photosynthetic eukaryotes. Plants possess both enzymes. An NADPH-dependent version of GOGAT is found in non-photosynthetic bacteria and archaea (see ammonia assimilation cycle III).
